DNA replication in Pseudoroseomonas cervicalis ATCC 49957

Class: Genetic information processing. Proteins placed by automatic annotation (unreviewed entries).

Member: ribonucleoside-diphosphate reductase (EC 1.17.4.1). Genes: nrdF (HMPREF0731_4073, D5RSL1), HMPREF0731_4074 (D5RSL2)
  a 2'-deoxyribonucleoside 5'-diphosphate + [thioredoxin]-disulfide + H2O = a ribonucleoside 5'-diphosphate + [thioredoxin]-dithiol [RHEA:23252]
